One subsystem of EMBL GEMs Sulfitobacter pseudonitzschiae SMR1, a genome-scale metabolic model of Sulfitobacter pseudonitzschiae SMR1: 4 reactions and 5 genes.
The model file names no subsystems; reactions are grouped by the subsystem or pathway that their identifiers have in BiGG, VMH, KEGG or MetaCyc, so a group may be only a fragment of its pathway.

1. L-alanine dehydrogenase, EC 1.4.1.1
   L-Alanine + H2O + Nicotinamide adenine dinucleotide => H+ + Nicotinamide adenine dinucleotide - reduced + Ammonium + Pyruvate  (cytosol)
   Genes: WP_089422001.1

2. Carboxyspermidine dehydrogenase, EC 1.5.1.43
   L-Aspartate 4-semialdehyde + H+ + Nicotinamide adenine dinucleotide phosphate - reduced + Putrescine => H2O + Nicotinamide adenine dinucleotide phosphate + Carboxyspermidine  (cytosol)
   Genes: WP_089420462.1

3. Carboxynorspermidine decarboxylase, EC 4.1.1.96
   H+ + Carboxyspermidine => CO2 + Spermidine  (cytosol)
   Genes: WP_089420463.1

4. Ornithine transacetylase, EC 2.3.1.35
   N2-Acetyl-L-ornithine + L-Glutamate <=> N-Acetyl-L-glutamate + Ornithine  (cytosol)
   Genes: WP_089420083.1 or WP_089421654.1

Genes: WP_089422001.1, WP_089420463.1, WP_089420462.1, WP_089420083.1, WP_089421654.1

Subsystem: Amino Acid Metabolism